Cellular respiration > oxidative phosphorylation > cytochrome c oxidase complex > accessory assembly components > component COX19
Triticum turgidum, MapMan bin assignment (PLAZA 5.0)

Identifier: 2.4.5.2.7
Parent bin: Cellular respiration > oxidative phosphorylation > cytochrome c oxidase complex > accessory assembly components

Genes assigned to this bin (4):
TRITD1Av1G214270, TRITD1Bv1G209790, TRITD5Av1G125790, TRITD5Bv1G103890
